Organism: Beta vulgaris subsp. vulgaris
Source: MapMan bin assignment (MapMan store resource 534)

Genes assigned to this bin (1):
- bv3_066690_jmmc

MapMan bin: RNA biosynthesis > organelle machinery > RNA polymerase activities > plastid-encoded RNA polymerase (PEP) complex > regulatory co-factor components > component TAC13
Identifier: 15.6.1.2.3.3
Parent bin: RNA biosynthesis > organelle machinery > RNA polymerase activities > plastid-encoded RNA polymerase (PEP) complex > regulatory co-factor components
